Folate biosynthesis - Kushneria konosiri
KEGG pathway kus00790
Organism: Kushneria konosiri (Prokaryotes > Bacteria > other Gammaproteobacteria > Kushneria)
Projected from a reference pathway through KEGG orthologs, so not all of it need apply to this organism.
Class: Metabolism > Metabolism of cofactors and vitamins

Tetrahydrofolate biosynthesis, GTP => THF (module M00126, complete in this genome):
(1) GTP => Formamidopyrimidine nucleoside triphosphate. GTP + H2O <=> Formamidopyrimidine nucleoside triphosphate (R00428, EC 3.5.4.16). Catalysed by GTP cyclohydrolase IA: B9G99_13625.
(2) Formamidopyrimidine nucleoside triphosphate => 2,5-Diaminopyrimidine nucleoside triphosphate. Formamidopyrimidine nucleoside triphosphate + H2O <=> 2,5-Diaminopyrimidine nucleoside triphosphate + Formate (R05046, EC 3.5.4.16). Catalysed by GTP cyclohydrolase IA: B9G99_13625.
(3) 2,5-Diaminopyrimidine nucleoside triphosphate <=> 2,5-Diamino-6-(5'-triphosphoryl-3',4'-trihydroxy-2'-oxopentyl)-amino-4-oxopyrimidine (R05048, EC 3.5.4.16). Catalysed by GTP cyclohydrolase IA: B9G99_13625.
(4) 2,5-Diamino-6-(5'-triphosphoryl-3',4'-trihydroxy-2'-oxopentyl)-amino-4-oxopyrimidine => 7,8-Dihydroneopterin 3'-triphosphate. 7,8-Dihydroneopterin 3'-triphosphate + H2O <=> 2,5-Diamino-6-(5'-triphosphoryl-3',4'-trihydroxy-2'-oxopentyl)-amino-4-oxopyrimidine (R04639, EC 3.5.4.16). Catalysed by GTP cyclohydrolase IA: B9G99_13625.
(5) 7,8-Dihydroneopterin 3'-triphosphate => Dihydroneopterin phosphate. Reaction R04638. No gene is listed for this step.
(6) Dihydroneopterin phosphate => 7,8-Dihydroneopterin. Reaction R04621. No gene is listed for this step.
  Alternative to steps 5-6: 7,8-Dihydroneopterin 3'-triphosphate => 7,8-Dihydroneopterin. 7,8-Dihydroneopterin 3'-triphosphate + 3 H2O <=> 7,8-Dihydroneopterin + 3 Orthophosphate (R04620, EC 3.1.3.1). Catalysed by alkaline phosphatase: B9G99_01610.
(7) 7,8-Dihydroneopterin => 6-(Hydroxymethyl)-7,8-dihydropterin. 7,8-Dihydroneopterin <=> Glycolaldehyde + 6-(Hydroxymethyl)-7,8-dihydropterin (R03504, EC 4.1.2.25). Catalysed by 7,8-dihydroneopterin aldolase/epimerase/oxygenase: B9G99_11975.
(8) 6-(Hydroxymethyl)-7,8-dihydropterin => 6-Hydroxymethyl-7,8-dihydropterin diphosphate. ATP + 6-(Hydroxymethyl)-7,8-dihydropterin <=> AMP + 6-Hydroxymethyl-7,8-dihydropterin diphosphate (R03503, EC 2.7.6.3). Catalysed by 2-amino-4-hydroxy-6-hydroxymethyldihydropteridine diphosphokinase: B9G99_03830, B9G99_11970.
(9) From the product of step 7: 6-(Hydroxymethyl)-7,8-dihydropterin => Dihydropteroate. 6-(Hydroxymethyl)-7,8-dihydropterin + 4-Aminobenzoate <=> Dihydropteroate + H2O (R03066, EC 2.5.1.15). Catalysed by dihydropteroate synthase: B9G99_03910.
(10) From the product of step 8: 6-Hydroxymethyl-7,8-dihydropterin diphosphate => Dihydropteroate. 6-Hydroxymethyl-7,8-dihydropterin diphosphate + 4-Aminobenzoate <=> Diphosphate + Dihydropteroate (R03067, EC 2.5.1.15). Catalysed by dihydropteroate synthase: B9G99_03910.
(11) Dihydropteroate => Dihydrofolate. ATP + Dihydropteroate + L-Glutamate <=> ADP + Orthophosphate + Dihydrofolate (R02237, EC 6.3.2.12, 6.3.2.17). Catalysed by dihydrofolate synthase / folylpolyglutamate synthase: B9G99_13370.
(12) Dihydrofolate <=> Tetrahydrofolate. Tetrahydrofolate + NAD+ <=> Dihydrofolate + NADH + H+ (R00936, EC 1.5.1.3). Catalysed by dihydrofolate reductase: B9G99_01410; dihydromonapterin reductase / dihydrofolate reductase: B9G99_02610. Alternatively: Tetrahydrofolate + NADP+ <=> Dihydrofolate + NADPH + H+ (R00939, EC 1.5.1.3). Catalysed by dihydrofolate reductase: B9G99_01410; dihydromonapterin reductase / dihydrofolate reductase: B9G99_02610.

Molybdenum cofactor biosynthesis, GTP => molybdenum cofactor (module M00880, complete in this genome):
(1) GTP => (8S)-3',8-Cyclo-7,8-dihydroguanosine 5'-triphosphate. GTP + S-Adenosyl-L-methionine + Reduced acceptor <=> (8S)-3',8-Cyclo-7,8-dihydroguanosine 5'-triphosphate + 5'-Deoxyadenosine + L-Methionine + Acceptor (R09394, EC 4.1.99.22). Catalysed by GTP 3',8-cyclase: B9G99_15520.
(2) (8S)-3',8-Cyclo-7,8-dihydroguanosine 5'-triphosphate => Precursor Z. (8S)-3',8-Cyclo-7,8-dihydroguanosine 5'-triphosphate + H2O <=> Precursor Z + Diphosphate (R11372, EC 4.6.1.17). Catalysed by cyclic pyranopterin monophosphate synthase: B9G99_15530.
(3) Precursor Z => Molybdopterin. Precursor Z + 2 Thiocarboxy-[sulfur-carrier protein] <=> Molybdopterin + 2 Sulfur-carrier protein (R09395, EC 2.8.1.12). Catalysed by molybdopterin synthase catalytic subunit: B9G99_15525.
(4) Molybdopterin => Adenylated molybdopterin. ATP + Molybdopterin <=> Diphosphate + Adenylated molybdopterin (R09726, EC 2.7.7.75). Catalysed by molybdopterin adenylyltransferase: B9G99_14645.
(5) Adenylated molybdopterin => Molybdoenzyme molybdenum cofactor. Adenylated molybdopterin + Molybdate <=> Molybdoenzyme molybdenum cofactor + AMP + H2O (R09735, EC 2.10.1.1). Catalysed by molybdopterin molybdotransferase: B9G99_14640, B9G99_15535.

PreQ1 biosynthesis, GTP => 7-Aminomethyl-7-deazaguanine (module M00988, partly present):
(1) GTP => Formamidopyrimidine nucleoside triphosphate. Reaction R00428 (B9G99_13625), as in step 1 of module M00126.
(2) Formamidopyrimidine nucleoside triphosphate => 2,5-Diaminopyrimidine nucleoside triphosphate. Reaction R05046 (B9G99_13625), as in step 2 of module M00126.
(3) 2,5-Diaminopyrimidine nucleoside triphosphate => 2,5-Diamino-6-(5'-triphosphoryl-3',4'-trihydroxy-2'-oxopentyl)-amino-4-oxopyrimidine. Reaction R05048 (B9G99_13625), as in step 3 of module M00126.
(4) 2,5-Diamino-6-(5'-triphosphoryl-3',4'-trihydroxy-2'-oxopentyl)-amino-4-oxopyrimidine => 7,8-Dihydroneopterin 3'-triphosphate. Reaction R04639 (B9G99_13625), as in step 4 of module M00126.
(5) 7,8-Dihydroneopterin 3'-triphosphate => 6-Carboxy-5,6,7,8-tetrahydropterin. Reaction R09959. No gene is listed for this step.
(6) 6-Carboxy-5,6,7,8-tetrahydropterin => 7-Carboxy-7-carbaguanine. 6-Carboxy-5,6,7,8-tetrahydropterin <=> 7-Carboxy-7-carbaguanine + Ammonia (R10002, EC 4.3.99.3). Catalysed by 7-carboxy-7-deazaguanine synthase: B9G99_14350.
(7) 7-Carboxy-7-carbaguanine => 7-Cyano-7-carbaguanine. 2 ATP + Ammonia + 7-Carboxy-7-carbaguanine <=> 2 AMP + 2 Diphosphate + 7-Cyano-7-carbaguanine (R09978, EC 6.3.4.20). Catalysed by 7-cyano-7-deazaguanine synthase: B9G99_14355.
(8) 7-Cyano-7-carbaguanine => 7-Aminomethyl-7-carbaguanine. 7-Aminomethyl-7-carbaguanine + 2 NADP+ <=> 7-Cyano-7-carbaguanine + 2 NADPH + 2 H+ (R07605, EC 1.7.1.13). Catalysed by 7-cyano-7-deazaguanine reductase: B9G99_00760.

Further reactions:
  GTP => 2,5-Diamino-6-(5-phospho-D-ribosylamino)pyrimidin-4(3H)-one. GTP + 4 H2O <=> Formate + 2,5-Diamino-6-(5-phospho-D-ribosylamino)pyrimidin-4(3H)-one + 2 Orthophosphate (R00425, EC 3.5.4.25). Catalysed by GTP cyclohydrolase II: B9G99_07170; 3,4-dihydroxy 2-butanone 4-phosphate synthase / GTP cyclohydrolase II: B9G99_01550.
  7,8-Dihydroneopterin => 7,8-Dihydroxanthopterin. 7,8-Dihydroneopterin + Oxygen <=> 7,8-Dihydroxanthopterin + Formate + Glycolaldehyde (R11037, EC 1.13.11.81). Catalysed by 7,8-dihydroneopterin aldolase/epimerase/oxygenase: B9G99_11975.
  7,8-Dihydroneopterin <=> 7,8-Dihydromonapterin (R11073, EC 5.1.99.8). Catalysed by 7,8-dihydroneopterin aldolase/epimerase/oxygenase: B9G99_11975.
  7,8-Dihydromonapterin => 5,6,7,8-Tetrahydromonapterin. 5,6,7,8-Tetrahydromonapterin + NADP+ <=> 7,8-Dihydromonapterin + NADPH + H+ (R11019, EC 1.5.1.50). Catalysed by dihydromonapterin reductase / dihydrofolate reductase: B9G99_02610.
  Dihydrofolate <=> Folate. Dihydrofolate + NAD+ <=> Folate + NADH + H+ (R02235, EC 1.5.1.3). Catalysed by dihydrofolate reductase: B9G99_01410.
  Folate => Tetrahydrofolate. Tetrahydrofolate + 2 NAD+ <=> Folate + 2 NADH + 2 H+ (R00937, EC 1.5.1.3). Catalysed by dihydrofolate reductase: B9G99_01410.
  Tetrahydrofolate <=> THF-L-glutamate. ATP + Tetrahydrofolate + L-Glutamate <=> ADP + Orthophosphate + THF-L-glutamate (R00942, EC 6.3.2.17). Catalysed by dihydrofolate synthase / folylpolyglutamate synthase: B9G99_13370.
  Folate => Tetrahydrofolate. Tetrahydrofolate + 2 NADP+ <=> Folate + 2 NADPH + 2 H+ (R00940, EC 1.5.1.3). Catalysed by dihydrofolate reductase: B9G99_01410.
  Dihydrofolate <=> Folate. Dihydrofolate + NADP+ <=> Folate + NADPH + H+ (R02236, EC 1.5.1.3). Catalysed by dihydrofolate reductase: B9G99_01410.
  7,8-Dihydrobiopterin => Tetrahydrobiopterin. Tetrahydrobiopterin + NADP+ <=> 7,8-Dihydrobiopterin + NADPH + H+ (R11765, EC 1.5.1.3). Catalysed by dihydrofolate reductase: B9G99_01410.
  Molybdoenzyme molybdenum cofactor => Guanylyl molybdenum cofactor. Molybdoenzyme molybdenum cofactor + GTP <=> Guanylyl molybdenum cofactor + Diphosphate (R11581, EC 2.7.7.77). Catalysed by molybdenum cofactor guanylyltransferase: B9G99_15545.
  Molybdoenzyme molybdenum cofactor => Cytidylyl molybdenum cofactor. Molybdoenzyme molybdenum cofactor + CTP <=> Cytidylyl molybdenum cofactor + Diphosphate (R11582, EC 2.7.7.76). Catalysed by molybdenum cofactor cytidylyltransferase: B9G99_12585.
  Chorismate => 4-Amino-4-deoxychorismate. Chorismate + L-Glutamine <=> 4-Amino-4-deoxychorismate + L-Glutamate (R01716, EC 2.6.1.85). Catalysed by para-aminobenzoate synthetase component I: B9G99_00560.
  4-Amino-4-deoxychorismate => 4-Aminobenzoate. 4-Amino-4-deoxychorismate <=> 4-Aminobenzoate + Pyruvate (R05553, EC 4.1.3.38). Catalysed by 4-amino-4-deoxychorismate lyase: B9G99_14015.
  THF-polyglutamate <=> THF-polyglutamate. ATP + THF-polyglutamate(n) + L-Glutamate <=> ADP + Orthophosphate + THF-polyglutamate(n+1) (R04241, EC 6.3.2.17). Catalysed by dihydrofolate synthase / folylpolyglutamate synthase: B9G99_13370.

Modules complete in this genome:
  Tetrahydrofolate biosynthesis, GTP => THF (M00126)
  Molybdenum cofactor biosynthesis, GTP => molybdenum cofactor (M00880)
